Cobalamin transport and metabolism - Pterocles gutturalis (yellow-throated sandgrouse)
KEGG pathway pguu04980
Organism: Pterocles gutturalis (yellow-throated sandgrouse) (Eukaryotes > Animals > Birds > other Neoaves)
The steps and any description are KEGG's general ones. This genome's genes are matched to them by orthology.
Class: Organismal Systems > Digestive system

## Interactions and regulation (reference wiring, genes placed by orthology)
  MMAB activates Cob(II)alamin by binding.
  Cobamide coenzyme activates MMUT.
  Cobamide coenzyme binds MMAA.
  MMAA binds MMUT.
  Hydroxocobalamin/Cyanocobalamin/Methylcobalamin activates MMACHC by binding.
  Cob(II)alamin binds MMADHC.
  Cob(II)alamin activates MMADHC by binding.
  MMADHC changes state to Cob(II)alamin.
  [Methionine synthase]-cob(II)alamin activates MTRR by binding.

## Genes
  ABCD4 (104463153): ATP-binding cassette sub-family D member 4 [K05678; EC 7.6.2.8]
  MMACHC (104464091): methylmalonic aciduria and homocystinuria type C protein [K14618; EC 1.16.1.6, 2.5.1.151]
  MMADHC (104459571): methylmalonic aciduria and homocystinuria type D protein, mitochondrial [K26006]
  MMAB (104459081): cob(I)yrinic acid a,c-diamide adenosyltransferase, mitochondrial [K00798; EC 2.5.1.17]
  MMAA (104464415): methylmalonic aciduria type A protein, mitochondrial [K07588; EC 3.6.5.-]
  MMUT (104468225): methylmalonyl-CoA mutase, mitochondrial [K01847; EC 5.4.99.2]
  MTRR (104463218): LOW QUALITY PROTEIN: methionine synthase reductase [K00597; EC 1.16.1.8]
  MTR (104470179): methionine synthase [K00548; EC 2.1.1.13]
  ZNF76 (104461497): zinc finger protein 76 [K20828]
  ZNF143 (104468960): zinc finger protein 143 [K20828]
  104458269: peroxiredoxin-1 [K13279; EC 1.11.1.24]
